Phenylalanine metabolism in Methylocystis hirsuta
Subsystem of Methylocystis_hirsuta (SergioBordel/ModelsMethanotrophs), a genome-scale metabolic model of Methylocystis hirsuta. It holds 5 reactions and 4 genes.
The model file names no subsystems; reactions are grouped by the subsystem or pathway that their identifiers have in BiGG, VMH, KEGG or MetaCyc, so a group may be only a fragment of its pathway.

- O2 + L-Phenylalanine + Tetrahydrobiopterin -> H2O + L-Tyrosine + Dihydrobiopterin in the cytosol_0. L Phenylalanine tetrahydrobiopterin oxygen oxidoreductase 4 hydroxylating (EC 1.14.16.1), encoded by 369798.4.peg.3317.
- L-Phenylalanine + H+ -> CO2 + Phenethylamine in the cytosol_0. L phenylalanine carboxy lyase phenylethylamine forming (EC 4.1.1.28, 4.1.1.53), encoded by 369798.4.peg.4077 or 369798.4.peg.3516 or 369798.4.peg.4077 or 369798.4.peg.3516.
- NAD + 4 H+ + (3S)-3-Hydroxyadipyl-CoA <-> NADH + 3-Oxoadipyl-CoA in the cytosol_0. (S)-3-hydroxyacyl-CoA:NAD+ oxidoreductase (EC 1.1.1.157, 1.1.1.35), encoded by 369798.4.peg.1840.
- 2-Oxoglutarate + L-Phenylalanine <-> L-Glutamate + Phenylpyruvate in the cytosol_0. L-Phenylalanine:2-oxoglutarate aminotransferase (EC 2.6.1.1, 2.6.1.5, 2.6.1.57), no gene assigned.
- O2 + Phenylpyruvate -> CO2 + 2-Hydroxyphenylacetate in the cytosol_0. Phenylpyruvate:oxygen oxidoreductase (hydroxylating,decarboxylating) (EC 1.13.11.27), no gene assigned.